L-lysine degradation via saccharopine pathway in Pandoraea communis

Class: Amino-acid degradation. Proteins placed by automatic annotation (unreviewed entries).

Sub-pathway: glutaryl-CoA from L-lysine
Step 6 of 6: dihydrolipoyllysine-residue succinyltransferase (EC 2.3.1.61). Genes: PCO31111_00853 (A0A5E4SLA8)
  N(6)-[(R)-dihydrolipoyl]-L-lysyl-[protein] + succinyl-CoA = N(6)-[(R)-S(8)-succinyldihydrolipoyl]-L-lysyl-[protein] + CoA [RHEA:15213]
